Organism: Aspergillus glaucus CBS 516.65. Proteins placed by automatic annotation (unreviewed entries).

Sub-pathway: L-serine from 3-phospho-D-glycerate
Step 1 of 3: phosphoglycerate dehydrogenase (EC 1.1.1.95); 2-oxoglutarate reductase (EC 1.1.1.399). Genes: ASPGLDRAFT_41504 (A0A1L9VZY9)
  (2R)-3-phosphoglycerate + NAD(+) = 3-phosphooxypyruvate + NADH + H(+) [RHEA:12641]
  (R)-2-hydroxyglutarate + NAD(+) = 2-oxoglutarate + NADH + H(+) [RHEA:49612]
Step 2 of 3: phosphoserine transaminase (EC 2.6.1.52). Genes: ASPGLDRAFT_27855 (A0A1L9VDH6)
  O-phospho-L-serine + 2-oxoglutarate = 3-phosphooxypyruvate + L-glutamate [RHEA:14329]
  4-(phosphooxy)-L-threonine + 2-oxoglutarate = (R)-3-hydroxy-2-oxo-4-phosphooxybutanoate + L-glutamate [RHEA:16573]

Not placed at a step:
Other members. Genes: ASPGLDRAFT_126040 (A0A1L9VK30)

Pathway: L-serine biosynthesis (amino-acid biosynthesis) in Aspergillus glaucus CBS 516.65.
